CTP biosynthesis via de novo pathway in Eremothecium cymbalariae DBVPG#7215

Class: Pyrimidine metabolism. Proteins placed by automatic annotation (unreviewed entries).

Sub-pathway: CTP from UDP
Step 2 of 2: CTP synthase (glutamine hydrolyzing) (EC 6.3.4.2). Genes: Ecym_7167 (G8JW00)
  UTP + L-glutamine + ATP + H2O = CTP + L-glutamate + ADP + phosphate + 2 H(+) [RHEA:26426]
